Malonyl-CoA biosynthesis in Mizuhopecten yessoensis

Class: Lipid metabolism. Proteins placed by automatic annotation (unreviewed entries).

Sub-pathway: malonyl-CoA from acetyl-CoA
Step 1 of 1: biotin carboxylase (EC 6.3.4.14); acetyl-CoA carboxylase (EC 6.4.1.2). Genes: KP79_PYT07440 (A0A210PM68)
  N(6)-biotinyl-L-lysyl-[protein] + hydrogencarbonate + ATP = N(6)-carboxybiotinyl-L-lysyl-[protein] + ADP + phosphate + H(+) [RHEA:13501]
  hydrogencarbonate + acetyl-CoA + ATP = malonyl-CoA + ADP + phosphate + H(+) [RHEA:11308]
